One subsystem of EMBL GEMs Agromyces subbeticus DSM 16689, a genome-scale metabolic model of Agromyces subbeticus DSM 16689: 13 reactions and 20 genes.
The model file names no subsystems; reactions are grouped by the subsystem or pathway that their identifiers have in BiGG, VMH, KEGG or MetaCyc, so a group may be only a fragment of its pathway.

reaction | equation | compartment | EC | gene rule | PMID
Aspartate kinase | L-Aspartate + ATP <=> 4-Phospho-L-aspartate + ADP | cytosol | 2.7.2.4 | WP_022893971.1 | -
Aspartate-semialdehyde dehydrogenase | L-Aspartate 4-semialdehyde + NADP+ + Phosphate <=> 4-Phospho-L-aspartate + H+ + NADPH | cytosol | 1.2.1.11 | WP_084512478.1 | -
L-allo-threonine dehydrogenase | L-Allo-threonine + NADP+ <=> L-2-Amino-3-oxobutanoate + H+ + NADPH | cytosol | 1.1.1.381 | WP_022894683.1 or WP_040424595.1 | -
Homoserine dehydrogenase (NADPH) | L-Homoserine + NADP+ <=> L-Aspartate 4-semialdehyde + H+ + NADPH | cytosol | 1.1.1.3 | WP_022893154.1 | -
Dihydrodipicolinate synthase | L-Aspartate 4-semialdehyde + Pyruvate => 2,3-Dihydrodipicolinate + H+ + 2 H2O | cytosol | - | WP_022892321.1 or WP_022893443.1 or WP_026482343.1 | -
Dihydrodipicolinate reductase (NADPH) | 2,3-Dihydrodipicolinate + H+ + NADPH => NADP+ + 2,3,4,5-Tetrahydrodipicolinate | cytosol | 1.3.1.26 | WP_026482257.1 | -
Tetrahydrodipicolinate succinylase | H2O + Succinyl-CoA + 2,3,4,5-Tetrahydrodipicolinate => CoA + N-Succinyl-2-L-amino-6-oxoheptanedioate | cytosol | 2.3.1.117 | WP_022893639.1 or WP_022894486.1 | -
Succinyldiaminopimelate transaminase | 2-Oxoglutarate + N-Succinyl-LL-2,6-diaminoheptanedioate <=> L-Glutamate + N-Succinyl-2-L-amino-6-oxoheptanedioate | cytosol | 2.6.1.17 | WP_022894483.1 or WP_084512309.1 | -
Homoserine kinase | ATP + L-Homoserine => ADP + H+ + O-Phospho-L-homoserine | cytosol | 2.7.1.39 | WP_022893152.1 | -
Threonine synthase | H2O + O-Phospho-L-homoserine => Phosphate + L-Threonine | cytosol | 4.2.3.1 | WP_026482205.1 | -
Succinyl-diaminopimelate desuccinylase | H2O + N-Succinyl-LL-2,6-diaminoheptanedioate => LL-2,6-Diaminoheptanedioate + Succinate | cytosol | 3.5.1.18 | WP_022894487.1 or WP_022894594.1 | -
Diaminopimelate epimerase | LL-2,6-Diaminoheptanedioate <=> Meso-2,6-Diaminoheptanedioate | cytosol | 5.1.1.7 | WP_022893428.1 | -
Diaminopimelate decarboxylase | Meso-2,6-Diaminoheptanedioate + H+ => CO2 + L-Lysine | cytosol | 4.1.1.20 | WP_026482206.1 or WP_084511918.1 | -

Genes: WP_084512478.1, WP_022893971.1, WP_022894683.1, WP_040424595.1, WP_026482206.1, WP_084511918.1, WP_022893428.1, WP_026482257.1, WP_022892321.1, WP_022893443.1, WP_026482343.1, WP_022893154.1, WP_022893152.1, WP_022894487.1, WP_022894594.1, WP_022894483.1, WP_084512309.1, WP_022893639.1, WP_022894486.1, WP_026482205.1

Subsystem: Threonine and Lysine Metabolism